Serine biosynthesis in Candidatus Protochlamydia naegleriophila KNic

Genome GCF_001499655.1 (Chlamydiota); 2 of 4 orthologous groups present.

- SerB, Phosphoserine phosphatase (COG0560; EC 3.1.3.3): PNK_RS03140 (WP_059060247.1, 212 aa), PNK_RS11330 (WP_059062113.1, 198 aa), PNK_RS11745 (WP_079992919.1, 337 aa)
  (1) O-phospho-L-serine + H2O = L-serine + phosphate. (2) O-phospho-D-serine + H2O = D-serine + phosphate
- GlyA, Glycine/serine hydroxymethyltransferase (COG0112; EC 2.1.2.1): PNK_RS09520 (WP_059061725.1, 491 aa)
  (6R)-5,10-methylene-5,6,7,8-tetrahydrofolate + glycine + H2O = (6S)-5,6,7,8-tetrahydrofolate + L-serine
Not found in this genome: SerA (COG0111), SerC (COG1932)
